Pathway: Glycerophospholipid metabolism - Gottfriedia acidiceleris
KEGG pathway gaj00564
Organism: Gottfriedia acidiceleris (Prokaryotes > Bacteria > Bacilli > Gottfriedia)
Genes are placed on KEGG's reference pathway by orthology. The organism may not use every step.
Class: Metabolism > Lipid metabolism

Phosphatidylethanolamine (PE) biosynthesis, PA => PS => PE (module M00093, complete in this genome)
1. Phosphatidate => CDP-diacylglycerol. CTP + Phosphatidate <=> Diphosphate + CDP-diacylglycerol (R01799, EC 2.7.7.41). Catalysed by phosphatidate cytidylyltransferase: MY490_14545.
2. CDP-diacylglycerol => Phosphatidylserine. CDP-diacylglycerol + L-Serine <=> CMP + Phosphatidylserine (R01800, EC 2.7.8.8). Catalysed by CDP-diacylglycerol---serine O-phosphatidyltransferase: pssA (MY490_09435), pssA (MY490_10645).
3. Phosphatidylserine => Phosphatidylethanolamine. Phosphatidylserine <=> Phosphatidylethanolamine + CO2 (R02055, EC 4.1.1.65). Catalysed by phosphatidylserine decarboxylase: MY490_05765.

Further reactions
* 1,2-Diacyl-sn-glycerol => Phosphatidate. ATP + 1,2-Diacyl-sn-glycerol <=> ADP + Phosphatidate (R02240, EC 2.7.1.107). Catalysed by diacylglycerol kinase (ATP): MY490_01730.
* Phosphatidylcholine => Choline phosphate + 1,2-Diacyl-sn-glycerol. Phosphatidylcholine + H2O <=> 1,2-Diacyl-sn-glycerol + Choline phosphate (R01312, EC 3.1.4.3). Catalysed by phospholipase C: MY490_06300.
* sn-Glycero-3-phosphocholine => sn-Glycerol 3-phosphate + Choline. sn-Glycero-3-phosphocholine + H2O <=> Choline + sn-Glycerol 3-phosphate (R01030, EC 3.1.4.46). Catalysed by glycerophosphoryl diester phosphodiesterase: MY490_07905.
* sn-Glycerol 3-phosphate <=> Glycerone phosphate. sn-Glycerol 3-phosphate + NAD+ <=> Glycerone phosphate + NADH + H+ (R00842, EC 1.1.1.94). Catalysed by glycerol-3-phosphate dehydrogenase (NAD(P)+): MY490_03995, MY490_09035.
* 1-Acyl-sn-glycerol 3-phosphate => Phosphatidate. Phosphatidate + CoA <=> 1-Acyl-sn-glycerol 3-phosphate + Acyl-CoA (R02241, EC 2.3.1.51). Catalysed by 1-acyl-sn-glycerol-3-phosphate acyltransferase: MY490_09610.
* sn-Glycerol 1-phosphate => Heptaprenylglyceryl phosphate. sn-Glycerol 1-phosphate + all-trans-Heptaprenyl diphosphate <=> Heptaprenylglyceryl phosphate + Diphosphate (R12699, EC 2.5.1.-). Catalysed by heptaprenylglyceryl phosphate synthase: MY490_01680.
* Heptaprenylglycerol => Diacetylheptaprenylglycerol. Heptaprenylglycerol + 2 Acetyl-CoA <=> Diacetylheptaprenylglycerol + 2 CoA (R12701, EC 2.3.1.-). Catalysed by heptaprenylglycerol acetyltransferase: MY490_20200.
* sn-Glycerol 3-phosphate <=> Glycerone phosphate. sn-Glycerol 3-phosphate + NADP+ <=> Glycerone phosphate + NADPH + H+ (R00844, EC 1.1.1.94). Catalysed by glycerol-3-phosphate dehydrogenase (NAD(P)+): MY490_03995, MY490_09035.
* sn-Glycerol 3-phosphate <=> Glycerone phosphate. sn-Glycerol 3-phosphate + FAD <=> Glycerone phosphate + FADH2 (R00848, EC 1.1.5.3). Catalysed by glycerol-3-phosphate dehydrogenase: MY490_18275.
* sn-Glycerol 3-phosphate => 1-Acyl-sn-glycerol 3-phosphate. Acyl phosphate + sn-Glycerol 3-phosphate <=> 1-Acyl-sn-glycerol 3-phosphate + Orthophosphate (R12241, EC 2.3.1.275). Catalysed by acyl phosphate:glycerol-3-phosphate acyltransferase: plsY (MY490_12975).
* Phosphatidylethanolamine => Ethanolamine phosphate + 1,2-Diacyl-sn-glycerol. Phosphatidylethanolamine + H2O <=> 1,2-Diacyl-sn-glycerol + Ethanolamine phosphate (R02052, EC 3.1.4.3). Catalysed by phospholipase C: MY490_06300.
* sn-Glycero-3-phosphoethanolamine => Ethanolamine + sn-Glycerol 3-phosphate. sn-Glycero-3-phosphoethanolamine + H2O <=> Ethanolamine + sn-Glycerol 3-phosphate (R01470, EC 3.1.4.46). Catalysed by glycerophosphoryl diester phosphodiesterase: MY490_07905.
* CDP-diacylglycerol => Phosphatidylglycerophosphate. CDP-diacylglycerol + sn-Glycerol 3-phosphate <=> CMP + Phosphatidylglycerophosphate (R01801, EC 2.7.8.5). Catalysed by CDP-diacylglycerol---glycerol-3-phosphate 3-phosphatidyltransferase: pgsA (MY490_14340).
* Phosphatidylglycerophosphate => Phosphatidylglycerol. Phosphatidylglycerophosphate + H2O <=> Phosphatidylglycerol + Orthophosphate (R02029, EC 3.1.3.27). Catalysed by phosphatidylglycerophosphatase: MY490_05775.
* Phosphatidylglycerol => 1,2-Diacyl-sn-glycerol + 1,2-Diacyl-sn-glycerol. Phosphatidylglycerol + H2O <=> 1,2-Diacyl-sn-glycerol + sn-Glycerol 3-phosphate (R02027, EC 3.1.4.3). Catalysed by phospholipase C: MY490_06300.
* Phosphatidylglycerol => Cardiolipin. 2 Phosphatidylglycerol <=> Cardiolipin + Glycerol (R07390, EC 2.7.8.-). Catalysed by cardiolipin synthase A/B: cls (MY490_01370), MY490_12315, cls (MY490_13350), cls (MY490_16780), cls (MY490_21395).

Modules complete in this genome
* Phosphatidylethanolamine (PE) biosynthesis, PA => PS => PE (M00093)
